A KEGG organism pathway
Organism: Rubinisphaera brasiliensis (Prokaryotes > Bacteria > Planctomycetota > Rubinisphaera)
The steps and any description are KEGG's general ones. This genome's genes are matched to them by orthology.

[Reactions]
  Nitrite => Ammonia. Ammonia + 2 H2O + 6 Oxidized ferredoxin <=> Nitrite + 6 Reduced ferredoxin + 6 H+ (R00790, EC 1.7.7.1). Catalysed by ferredoxin-nitrite reductase: Plabr_3250.
  Nitrite => Ammonia. Ammonia + 2 H2O + 6 Ferricytochrome c <=> Nitrite + 6 Ferrocytochrome c + 6 H+ (R05712, EC 1.7.2.2). Catalysed by nitrite reductase (cytochrome c-552): Plabr_4311; cytochrome c nitrite reductase small subunit: Plabr_4310.
  Ammonia => L-Glutamine. ATP + L-Glutamate + Ammonia <=> ADP + Orthophosphate + L-Glutamine (R00253, EC 6.3.1.2). Catalysed by glutamine synthetase: Plabr_0883, Plabr_1096, Plabr_1581.
  L-Glutamate <=> Ammonia. L-Glutamate + NAD+ + H2O <=> 2-Oxoglutarate + Ammonia + NADH + H+ (R00243, EC 1.4.1.3). Catalysed by glutamate dehydrogenase (NAD(P)+): Plabr_2761.
  L-Glutamate <=> Ammonia. L-Glutamate + NADP+ + H2O <=> 2-Oxoglutarate + Ammonia + NADPH + H+ (R00248, EC 1.4.1.13, 1.4.1.3). Catalysed by glutamate dehydrogenase (NAD(P)+): Plabr_2761; glutamate synthase (NADPH) large chain: Plabr_0568; glutamate synthase (NADPH) small chain: Plabr_0567.
  L-Glutamine => L-Glutamate. 2 L-Glutamate + NADP+ <=> L-Glutamine + 2-Oxoglutarate + NADPH + H+ (R00114, EC 1.4.1.13). Catalysed by glutamate synthase (NADPH) large chain: Plabr_0568; glutamate synthase (NADPH) small chain: Plabr_0567.
  CO2 => HCO3-. HCO3- + H+ <=> CO2 + H2O (R10092, EC 4.2.1.1). Catalysed by carbonic anhydrase: Plabr_1495.

[Other genes on the map]
  Plabr_3257: NMT1/THI5 like domain protein [K15576]
  Plabr_3256: binding-protein-dependent transport systems inner membrane component [K15577]
  Plabr_3255: Taurine-transporting ATPase [K15578; EC 7.3.2.4]
  Plabr_3254: nitrate ABC transporter, ATPase subunits C and D [K15579]

This pathway is Nitrogen metabolism - Rubinisphaera brasiliensis.
KEGG pathway pbs00910
Class: Metabolism > Energy metabolism
